Enzyme: Hdac6
Organism: Mus musculus (translated from human by orthology)
Modification: deacetylation
Protein name: Protein deacetylase HDAC6

Substrates and sites (the sources may list a subunit or partner of the modifying enzyme):
1. Srsf2: Lys52 [SIGNOR; PMID 21157427]